A KEGG organism pathway
Organism: Bos javanicus (banteng) (Eukaryotes > Animals > Mammals > Artiodactyla)
Derived from the reference map by orthology, which does not show that the pathway is active here.
Only part of this genome's gene assignments is listed here.

[Interactions and regulation (reference wiring, genes placed by orthology)]
Triiodothyronine activates the complex of ITGB3 + ITGAV.
The complex of ITGB3 + ITGAV indirectly activates PLCB3 group (PLCB3, PLCB2, PLCB1, PLCB4, PLCD4, PLCD3, PLCD1, PLCG1, PLCG2) and KRAS/NRAS.
KRAS/NRAS activates RAF1.
RAF1 activates MAP2K1/MAP2K2 by phosphorylation.
MAP2K1/MAP2K2 activates MAPK1/MAPK3 by phosphorylation.
MAPK1/MAPK3 activates STAT1, TP53, ESR1 and THRB by phosphorylation.
MAPK1/MAPK3 activates ATP1B1 group (ATP1B1, ATP1B2, ATP1B4, ATP1B3).
PLCB3 group activates D-myo-Inositol 1,4,5-trisphosphate and Diacylglycerol.
Diacylglycerol activates PRKCA/PRKCB/PRKCG.
PRKCA/PRKCB/PRKCG indirectly activates MAPK1/MAPK3.
PRKCA/PRKCB/PRKCG activates SLC9A1 by phosphorylation.
3',5'-Cyclic AMP activates PRKACB/PRKACA.
PRKACB/PRKACA activates MAP2K1/MAP2K2.
The complex of NCOR1 + SIN3A + HDAC1/HDAC2/HDAC3 binds the complex of THRB + RXRA/RXRG.
Triiodothyronine binds THRB.
Thyroxine activates the complex of ITGB3 + ITGAV.
Calcium cation activates PRKCA/PRKCB/PRKCG.
The complex of KAT2A/KAT2B + NCOA1/NCOA2/NCOA3 + CREBBP/EP300 binds the complex of THRB + RXRA/RXRG.
The complex of MED12 group (MED12, MED12L, MED13L, MED13, MED16, MED17, MED24, MED27, MED30) + MED12 group binds the complex of THRB + RXRA/RXRG.
Triiodothyronine activates the complex of ITGB3 + ITGAV.
THRB induces expression of CCND1, GATA4, HIF1A, MYC, ATP2A2/ATP2A3/ATP2A1, PLN, WNT4 and CTNNB1.
THRB activates PIK3CD group (PIK3CD, PIK3CA, PIK3CB, PIK3R1, PIK3R3, PIK3R2).
PIK3CD group indirectly activates ATP1B1 group.
PIK3CD group activates Phosphatidylinositol-3,4,5-trisphosphate.
PIK3CD group indirectly induces expression of RCAN2 and HIF1A.
Phosphatidylinositol-3,4,5-trisphosphate activates AKT3/AKT2/AKT1.
AKT3/AKT2/AKT1 activates MDM2, TBC1D4 and PFKFB2 by phosphorylation.
AKT3/AKT2/AKT1 inhibits GSK3B, TSC2, BAD, FOXO1 and CASP9 by phosphorylation.
TSC2 inhibits RHEB.
RHEB activates MTOR.
GSK3B inhibits CTNNB1 by phosphorylation.
MDM2 inhibits TP53.
HIF1A induces expression of SLC2A1 and PFKM/PFKL/PFKP.
PDPK1 activates AKT3/AKT2/AKT1.

[Genes]
WNT4 (133233807): wingless-type MMTV integration site family, member 4 [K00408]
PFKM (133247466): 6-phosphofructokinase 1 [K00850; EC 2.7.1.11]
PFKL (133251083): 6-phosphofructokinase 1 [K00850; EC 2.7.1.11]
PFKP (133259274): 6-phosphofructokinase 1 [K00850; EC 2.7.1.11]
PIK3CD (133227815): phosphatidylinositol-4,5-bisphosphate 3-kinase catalytic subunit alpha/beta/delta [K00922; EC 2.7.1.153]
PIK3CA (133246704): phosphatidylinositol-4,5-bisphosphate 3-kinase catalytic subunit alpha/beta/delta [K00922; EC 2.7.1.153]
PIK3CB (133249688): phosphatidylinositol-4,5-bisphosphate 3-kinase catalytic subunit alpha/beta/delta [K00922; EC 2.7.1.153]
PLCG1 (133259725): phosphatidylinositol phospholipase C, gamma-1 [K01116; EC 3.1.4.11]
ATP1B1 (133227712): sodium/potassium-transporting ATPase subunit beta [K01540]
ATP1B2 (133231395): sodium/potassium-transporting ATPase subunit beta [K01540]
ATP1B4 (133242437): sodium/potassium-transporting ATPase subunit beta [K01540]
ATP1B3 (133249407): sodium/potassium-transporting ATPase subunit beta [K01540]
DIO1 (133244560): type I thyroxine 5'-deiodinase [K01562; EC 1.21.99.4]
CTNNB1 (133235098): catenin beta 1 [K02105]
BAD (133241390): Bcl-2-antagonist of cell death [K02158]
NOTCH1 (133257729): Notch 1 [K02599]
PIK3R1 (133233505): phosphoinositide-3-kinase regulatory subunit alpha/beta/delta [K02649]
PIK3R3 (133244661): phosphoinositide-3-kinase regulatory subunit alpha/beta/delta [K02649]
PIK3R2 (133250392): phosphoinositide-3-kinase regulatory subunit alpha/beta/delta [K02649]
PRKCA (133232989): classical protein kinase C alpha type [K02677; EC 2.7.11.13]
GSK3B (133237455): glycogen synthase kinase 3 beta [K03083; EC 2.7.11.26]
PRKACB (133244383): protein kinase A [K04345; EC 2.7.11.11]
PRKACA (133250541): protein kinase A [K04345; EC 2.7.11.11]
RAF1 (133235543): RAF proto-oncogene serine/threonine-protein kinase [K04366; EC 2.7.11.1]
MAP2K1 (133255661): mitogen-activated protein kinase kinase 1 [K04368; EC 2.7.12.2]
MAP2K2 (133250870): mitogen-activated protein kinase kinase 2 [K04369; EC 2.7.12.2]
MAPK1 (133229177): mitogen-activated protein kinase 1/3 [K04371; EC 2.7.11.24]
MAPK3 (133238450): mitogen-activated protein kinase 1/3 [K04371; EC 2.7.11.24]
MYC (133260342): Myc proto-oncogene protein [K04377]
CASP9 (133227983): caspase 9 [K04399; EC 3.4.22.62]
TP53 (133231389): tumor protein p53 [K04451]
AKT3 (133227689): RAC serine/threonine-protein kinase [K04456; EC 2.7.11.1]
AKT2 (133230605): RAC serine/threonine-protein kinase [K04456; EC 2.7.11.1]
AKT1 (133234666): RAC serine/threonine-protein kinase [K04456; EC 2.7.11.1]
CREBBP (133238183): E1A/CREB-binding protein [K04498; EC 2.3.1.48]
EP300 (133248436): E1A/CREB-binding protein [K04498; EC 2.3.1.48]
CCND1 (133241580): G1/S-specific cyclin-D1 [K04503]
NCOR1 (133231432): nuclear receptor co-repressor 1 [K04650]
BMP4 (133254724): bone morphogenetic protein 4 [K04662]
ACTG1 (133232765): actin beta/gamma 1 [K05692]
ACTB (133238783): actin beta/gamma 1 [K05692]
SLC9A1 (133232457): solute carrier family 9 (sodium/hydrogen exchanger), member 1 [K05742]
PLN (133253784): phospholamban [K05852]
ATP2A2 (133228403): P-type Ca2+ transporter type 2A [K05853; EC 7.2.2.10]
ATP2A3 (133231945): P-type Ca2+ transporter type 2A [K05853; EC 7.2.2.10]
ATP2A1 (133238432): P-type Ca2+ transporter type 2A [K05853; EC 7.2.2.10]
PLCD4 (133228868): phosphatidylinositol phospholipase C, delta [K05857; EC 3.1.4.11]
PLCD3 (133232566): phosphatidylinositol phospholipase C, delta [K05857; EC 3.1.4.11]
PLCD1 (133235056): phosphatidylinositol phospholipase C, delta [K05857; EC 3.1.4.11]
PLCB3 (133241372): phosphatidylinositol phospholipase C, beta [K05858; EC 3.1.4.11]
PLCB2 (133256051): phosphatidylinositol phospholipase C, beta [K05858; EC 3.1.4.11]
PLCB1 (133258896): phosphatidylinositol phospholipase C, beta [K05858; EC 3.1.4.11]
PLCB4 (133258898): phosphatidylinositol phospholipase C, beta [K05858; EC 3.1.4.11]
PLCG2 (133229919): phosphatidylinositol phospholipase C, gamma-2 [K05859; EC 3.1.4.11]
KAT2A (133232443): histone acetyltransferase [K06062; EC 2.3.1.48]
KAT2B (133252663): histone acetyltransferase [K06062; EC 2.3.1.48]
HDAC1 (133231116): histone deacetylase 1/2 [K06067; EC 3.5.1.98]
HDAC2 (133253821): histone deacetylase 1/2 [K06067; EC 3.5.1.98]
PDPK1 (133238131): 3-phosphoinositide dependent protein kinase-1 [K06276; EC 2.7.11.1]
ITGAV (133257476): integrin alpha V [K06487]
ITGB3 (133232606): integrin beta 3 [K06493]
MDM2 (133247565): E3 ubiquitin-protein ligase Mdm2 [K06643; EC 2.3.2.27]
FOXO1 (133258283): forkhead box protein O1 [K07201]
MTOR (133227796): serine/threonine-protein kinase mTOR [K07203; EC 2.7.11.1]
TSC2 (133238107): tuberous sclerosis 2 [K07207]
RHEB (133246666): Ras homolog enriched in brain [K07208]
SLC2A1 (133244720): MFS transporter, SP family, solute carrier family 2 (facilitated glucose transporter), member 1 [K07299]
DIO3 (133234604): thyroxine 5-deiodinase [K07754; EC 1.21.99.3]
KRAS (133248006): GTPase KRas [K07827]
NRAS (133243503): GTPase NRas [K07828]
SLC16A10 (133254389): MFS transporter, MCT family, solute carrier family 16 (monocarboxylic acid transporters), member 10 [K08187]
HIF1A (133254799): hypoxia-inducible factor 1 alpha [K08268]
THRB (133240090): thyroid hormone receptor beta [K08362]
RXRA (133257765): retinoid X receptor alpha [K08524]
RXRG (133237597): retinoid X receptor gamma [K08526]
ESR1 (133254193): estrogen receptor alpha [K08550]
SLCO1C1 (133248030): solute carrier organic anion transporter family, member 1C [K08747]
NCOA1 (133257350): nuclear receptor coactivator 1 [K09101; EC 2.3.1.48]
GATA4 (133252419): GATA-binding protein 4 [K09183]
STAT1 (133261771): signal transducer and activator of transcription 1 [K11220]
NCOA2 (133260513): nuclear receptor coactivator 2 [K11255]
NCOA3 (133259852): nuclear receptor coactivator 3 [K11256; EC 2.3.1.48]
HDAC3 (133251392): histone deacetylase 3 [K11404; EC 3.5.1.98]
SIN3A (133234355): paired amphipathic helix protein Sin3a [K11644]
MED17 (133240987): mediator of RNA polymerase II transcription subunit 17 [K15133]
MED30 (133260597): mediator of RNA polymerase II transcription subunit 30 [K15143]
MED16 (133251187): mediator of RNA polymerase II transcription subunit 16 [K15159]
MED12 (133243195): mediator of RNA polymerase II transcription subunit 12 [K15162]
MED12L (133248444): mediator of RNA polymerase II transcription subunit 12 [K15162]
MED13L (133228878): mediator of RNA polymerase II transcription subunit 13 [K15164]
MED13 (133231714): mediator of RNA polymerase II transcription subunit 13 [K15164]
MED24 (133232365): mediator of RNA polymerase II transcription subunit 24 [K15167]
MED27 (133257675): mediator of RNA polymerase II transcription subunit 27 [K15170]
TBC1D4 (133258472): TBC1 domain family member 4 [K17902]
RCAN2 (133236354): calcipressin-2 [K17903]
PFKFB2 (133227525): 6-phosphofructo-2-kinase / fructose-2,6-biphosphatase 2 [K19029; EC 2.7.1.105, 3.1.3.46]
PRKCB (133238399): classical protein kinase C beta type [K19662; EC 2.7.11.13]
PRKCG (133231035): classical protein kinase C gamma type [K19663; EC 2.7.11.13]
NOTCH2 (133243028): Notch 2 [K20994]
NOTCH4 (133236463): Notch 4 [K20996]

Name of this pathway: Thyroid hormone signaling pathway - Bos javanicus (banteng)
KEGG pathway bjv04919
Class: Organismal Systems > Endocrine system
